Ergot alkaloid biosynthesis in Aspergillus thermomutatus

Class: Alkaloid biosynthesis. Proteins placed by automatic annotation (unreviewed entries).

Other members. Genes: CDV56_102920 (A0A397H694)
